Cysteine and methionine metabolism in unclassified Clostridiales 2 (metagenomic species pangenome msp_1855)
Subsystem of Gut microbiome atlas model msp_1855, a genome-scale metabolic model of unclassified Clostridiales 2 (metagenomic species pangenome msp_1855). It holds 21 reactions.
The model file names no subsystems; reactions are grouped by the subsystem or pathway that their identifiers have in BiGG, VMH, KEGG or MetaCyc, so a group may be only a fragment of its pathway.

1. S-Adenosyl-L-homocysteine homocysteinylribohydrolase, EC 3.2.2.9
   H2O + S-Adenosyl-homocysteine <-> Adenine + S-Ribosylhomocysteine  (cytosol)

2. 5'-Methylthioadenosine:orthophosphate, EC 2.4.2.28
   Phosphate + H+ + 5-Methylthioadenosine <-> Adenine + methylthioribose-1-phosphate  (cytosol)

3. 5-Methylthio-5-deoxy-D-ribose-1-phosphate ketol-isomerase, EC 5.3.1.23
   methylthioribose-1-phosphate <-> methylthioribulose-1-phosphate  (cytosol)

4. S-Methyl-5-thio-D-ribulose-1-phosphate hydro-lyase, EC 4.2.1.109
   methylthioribulose-1-phosphate -> H2O + 2,3-diketo5-methylthio-1-phosphopentane  (cytosol)

5. 2,3-diketo-5-methylthiopentyl-1-phosphate enolase, EC 3.1.3.77
   2,3-diketo5-methylthio-1-phosphopentane <-> H+ + 2-Hydroxy-3-keto-5-methylthiopentenyl-1-phosphate  (cytosol)

6. 2-hydroxy-3-keto-5-methylthiopentenyl-1-phosphate phophatase, EC 3.1.3.77
   H2O + 2-Hydroxy-3-keto-5-methylthiopentenyl-1-phosphate -> Phosphate + H+ + 1,2-dihydroxy-3-keto-5-methylthiopentene  (cytosol)

7. 1,2-dihydroxy-5-(methylthio)pent-1-en-3-one:oxygen oxidoreductase, EC 1.13.11.54
   O2 + 1,2-dihydroxy-3-keto-5-methylthiopentene -> Formate + H+ + 4-methylthio 2-oxobutyrate  (cytosol)

8. 2-keto-4-methylthiobutyrate transamination, EC 2.6.1.5, 2.6.1.57
   L-Glutamate + 4-methylthio 2-oxobutyrate <-> 2-Oxoglutarate + L-Methionine  (cytosol)

9. ATP:L-methione S-adenosyltransferase, EC 2.5.1.6
   H2O + ATP + L-Methionine <-> Phosphate + PPi + S-Adenosyl-L-methionine  (cytosol)

10. S-Adenosyl-L-methionine carboxy-lyase, EC 4.1.1.50
   S-Adenosyl-L-methionine + H+ -> CO2 + S-Adenosylmethioninamine  (cytosol)

11. S-Adenosylmethioninamine:putrescine 3-aminopropyltransferase, EC 2.5.1.16
   Putrescine + S-Adenosylmethioninamine -> H+ + 5-Methylthioadenosine + Spermidine  (cytosol)

12. L-Methionine methanethiol-lyase (deaminating), EC 4.4.1.11
   H2O + L-Methionine <-> NH3 + 2-Oxobutyrate + MTTL  (cytosol)

13. serine O-acetyltransferase, EC 2.3.1.30
   Acetyl-CoA + L-Serine -> CoA + O-Acetyl-L-serine  (cytosol)

14. O3-Acetyl-L-serine acetate-lyase (adding hydrogen sulfide), EC 2.5.1.47, 2.5.1.65, 4.2.99.8
   H2S + O-Acetyl-L-serine -> Acetate + H+ + L-Cysteine  (cytosol)

15. L-Cysteine L-homocysteine-lyase (deaminating), EC 4.1.99.1, 4.4.1.1, 4.4.1.8
   H2O + L-Cysteine -> NH3 + Pyruvate + H2S  (cytosol)

16. L-Cystine Lysteine-lyase (deaminating), EC 4.4.1.1, 4.4.1.8
   H2O + L-Cystine <-> NH3 + Pyruvate + Thiocysteine  (cytosol)

17. O-Acetyl-L-homoserine acetate-lyase (adding methanethiol), EC 2.5.1.49, 4.2.99.8, 4.2.99.10
   H2S + O-Acetyl-L-homoserine -> Acetate + H+ + Homocysteine  (cytosol)

18. 5-Methyltetrahydrofolate:L-homocysteine S-methyltransferase, EC 2.1.1.13, 2.1.1.14
   5-Methyltetrahydrofolate + Homocysteine -> L-Methionine + Tetrahydrofolate  (cytosol)

19. L-Cysteine:oxygen oxidoreductase, EC 1.13.11.20
   O2 + L-Cysteine -> H+ + 3-Sulfinoalanine  (cytosol)

20. O-Acetyl-L-homoserine acetate-lyase (adding methanethiol), EC 2.5.1.49
   H2S2O3 + O-Acetyl-L-homoserine + trdrd -> Acetate + Sulfite + Homocysteine + trdox  (cytosol)

21. L-cysteate bisulfite-lyase (deaminating), EC 4.4.1.25
   H2O + L-Cysteate -> NH3 + Pyruvate + Sulfite  (cytosol)